N(7)-methylguanine-tRNA biosynthesis in Martelella alba

Class: tRNA modification. Proteins placed by automatic annotation (unreviewed entries).

Member: tRNA (guanine(46)-N(7))-methyltransferase (EC 2.1.1.33). Genes: trmB (FJU08_12490, A0A506U6V4)
  guanosine(46) in tRNA + S-adenosyl-L-methionine = N(7)-methylguanosine(46) in tRNA + S-adenosyl-L-homocysteine [RHEA:42708]
